Mief2
Organism: Rattus norvegicus (translated from human by orthology)
Identifier: A0A8I6GLF2

Regulation collected from pathway and interaction resources:
Foxp3 regulates transcription of Mief2 [HTRIdb; PMID 20554955]
Binding partners, no direction known: A6J690 [HPRD, SPIKE; PMID 16713569]; Dnm1l [HINT, IntAct, Lit-BM-17; PMID 21508961, 23530241, 29464060, 29899447]; Psmf1 [HPRD, SPIKE; PMID 16189514, 16713569]; Rabac1 [HPRD, HuRI, IntAct, SPIKE; PMID 16189514, 19060904, 16713569]; Ubqln1 [HPRD, IntAct, SPIKE; PMID 16189514, 25416956, 16713569]